External stimuli response > light > red/far red light > phytochrome-mediated agravitropism > regulator (GIL1)
Triticum aestivum, MapMan bin assignment (PLAZA 5.0)

Identifier: 26.1.1.8.1
Parent bin: External stimuli response > light > red/far red light > phytochrome-mediated agravitropism

Genes assigned to this bin (3):
- LOC123105729 (protein GRAVITROPIC IN THE LIGHT 1)
- LOC123114061 (protein GRAVITROPIC IN THE LIGHT 1)
- LOC123123549 (protein GRAVITROPIC IN THE LIGHT 1)
